Organism: Cardamine hirsuta
Source: MapMan bin assignment (PLAZA 5.0)

O-galactosyltransferase (6):
CARHR156570, CARHR068120, CARHR276400, CARHR080970, CARHR227640, CARHR024750

Subgroup 2 (2):
CARHR116220, CARHR266400

MapMan bin: Cell wall organisation > cell wall proteins > hydroxyproline-rich glycoprotein activities > arabinogalactan-protein activities > arabinogalactan protein glycosylation
Identifier: 21.4.1.1.5
Parent bin: Cell wall organisation > cell wall proteins > hydroxyproline-rich glycoprotein activities > arabinogalactan-protein activities
Child terms with annotated genes: Cell wall organisation > cell wall proteins > hydroxyproline-rich glycoprotein activities > arabinogalactan-protein activities > arabinogalactan protein glycosylation > hydroxyproline O-galactosyltransferase (GALT) (6); Cell wall organisation > cell wall proteins > hydroxyproline-rich glycoprotein activities > arabinogalactan-protein activities > arabinogalactan protein glycosylation > hydroxyproline-O-galactosyltransferase (HPGT) (2)
